# Pyrobaculum calidifontis JCM 11548

Carbohydrate-active enzymes of this genome, by CAZy family (locus or protein name [GenBank protein]).
Taxonomy ID: 410359
Lineage: cellular organisms; Archaea; Thermoproteati; Thermoproteota; Thermoprotei; Thermoproteales; Thermoproteaceae; Pyrobaculum; Pyrobaculum calidifontis
Glycoside Hydrolases (GH) in 7 proteins; GlycosylTransferases (GT) in 21 proteins

GH1 (1): Pcal_0630 [ABO08056.1]
GH13 (1): α-amylase (Pcal_0222) [ABO07659.1]
GH31 (1): α-glucosidase (Pcal_0917) [ABO08342.1]
GH57 (3): α-amylase (Pcal_0672) [ABO08098.1]; Pcal_1039 [ABO08464.1]; amylopullulanase (Pcal-apu; Pcal_1616) [ABO09033.1]
GH77 (1): 4-α-glucanotransferase / amylomaltase (Pcal_0768) [ABO08194.1]
GT2 (9): GDP-Man : mannosyltransferase (PcManGT; Pcal_0472) [ABO07903.1]; Pcal_0478 [ABO07909.1]; Pcal_0481 [ABO07912.1]; Pcal_0484 [ABO07915.1]; Pcal_0487 [ABO07917.1]; Pcal_0500 [ABO07928.1]; Pcal_0526 (fragment) [ABO07953.1]; Pcal_2035 [ABO09450.1]; Pcal_2043 [ABO09458.1]
GT4 (6): Pcal_0473 [ABO07904.1]; Pcal_0475 [ABO07906.1]; Pcal_0483 [ABO07914.1]; Pcal_1359 [ABO08781.1]; Pcal_1362 [ABO08783.1]; Pcal_2037 [ABO09452.1]
GT5 (1): Pcal_1038 [ABO08463.1]
GT20 (1): Pcal_1363 [ABO08784.1]
GT35 (1): Pcal_1041 [ABO08466.1]
GT66 (1): Pcal_0997 [ABO08422.1]
GTnc (2): Pcal_1688 [ABO09105.1]; Pcal_0600 [ABO08027.1]